# Carbon fixation in photosynthetic organisms - Thauera sp. GDN1
KEGG pathway thag00710
Organism: Thauera sp. GDN1 (Prokaryotes > Bacteria > Betaproteobacteria > Thauera)
Derived from the reference map by orthology, which does not show that the pathway is active here.
Only part of this genome's gene assignments is listed here.
Class: Metabolism > Energy metabolism

## Reductive pentose phosphate cycle (Calvin cycle) (module M00165, complete in this genome)
1. CO2 + D-Ribulose 1,5-bisphosphate => 3-Phospho-D-glycerate. D-Ribulose 1,5-bisphosphate + CO2 + H2O <=> 2 3-Phospho-D-glycerate (R00024, EC 4.1.1.39). Catalysed by ribulose-bisphosphate carboxylase large chain: cbbL (CKCBHOJB_01093); ribulose-bisphosphate carboxylase small chain: cbxSC (CKCBHOJB_01092).
2. 3-Phospho-D-glycerate => 3-Phospho-D-glyceroyl phosphate. ATP + 3-Phospho-D-glycerate <=> ADP + 3-Phospho-D-glyceroyl phosphate (R01512, EC 2.7.2.3). Catalysed by phosphoglycerate kinase: pgk_1 (CKCBHOJB_01087), pgk_2 (CKCBHOJB_01097).
3. 3-Phospho-D-glyceroyl phosphate => D-Glyceraldehyde 3-phosphate. D-Glyceraldehyde 3-phosphate + Orthophosphate + NAD+ <=> 3-Phospho-D-glyceroyl phosphate + NADH + H+ (R01061, EC 1.2.1.12). Catalysed by glyceraldehyde 3-phosphate dehydrogenase (phosphorylating): gap (CKCBHOJB_01098).
4. D-Glyceraldehyde 3-phosphate <=> Glycerone phosphate (R01015, EC 5.3.1.1). Catalysed by triosephosphate isomerase (TIM): tpiA (CKCBHOJB_01429).
5. D-Glyceraldehyde 3-phosphate + Glycerone phosphate => D-Fructose 1,6-bisphosphate. D-Fructose 1,6-bisphosphate <=> Glycerone phosphate + D-Glyceraldehyde 3-phosphate (R01068, EC 4.1.2.13). Catalysed by fructose-bisphosphate aldolase, class II: cbbA_1 (CKCBHOJB_01086), cbbA_2 (CKCBHOJB_01095).
6. D-Fructose 1,6-bisphosphate => D-Fructose 6-phosphate. D-Fructose 1,6-bisphosphate + H2O <=> D-Fructose 6-phosphate + Orthophosphate (R00762, EC 3.1.3.11). Catalysed by fructose-1,6-bisphosphatase I / sedoheptulose-1,7-bisphosphatase: fbp_3 (CKCBHOJB_01090); fructose-1,6-bisphosphatase I: fbp_2 (CKCBHOJB_01026).
7. D-Fructose 6-phosphate + D-Glyceraldehyde 3-phosphate <=> D-Erythrose 4-phosphate + D-Xylulose 5-phosphate (R01067, EC 2.2.1.1). Catalysed by transketolase: tktA_1 (CKCBHOJB_01088), tktA_2 (CKCBHOJB_01099).
8. D-Erythrose 4-phosphate + Glycerone phosphate => Sedoheptulose 1,7-bisphosphate. Sedoheptulose 1,7-bisphosphate <=> Glycerone phosphate + D-Erythrose 4-phosphate (R01829, EC 4.1.2.13). Catalysed by fructose-bisphosphate aldolase, class II: cbbA_1, cbbA_2.
9. From the product of step 7: D-Erythrose 4-phosphate + D-Fructose 6-phosphate => Sedoheptulose 7-phosphate + D-Glyceraldehyde 3-phosphate. Sedoheptulose 7-phosphate + D-Glyceraldehyde 3-phosphate <=> D-Erythrose 4-phosphate + D-Fructose 6-phosphate (R08575, EC 2.2.1.2). Catalysed by transaldolase: tal (CKCBHOJB_02721).
10. From the product of step 8: Sedoheptulose 1,7-bisphosphate => Sedoheptulose 7-phosphate. Sedoheptulose 1,7-bisphosphate + H2O <=> Sedoheptulose 7-phosphate + Orthophosphate (R01845, EC 3.1.3.11, 3.1.3.37). Catalysed by fructose-1,6-bisphosphatase I / sedoheptulose-1,7-bisphosphatase: fbp_3.
11. Sedoheptulose 7-phosphate + D-Glyceraldehyde 3-phosphate <=> D-Ribose 5-phosphate + D-Xylulose 5-phosphate (R01641, EC 2.2.1.1). Catalysed by transketolase: tktA_1, tktA_2.
12. D-Ribose 5-phosphate <=> D-Ribulose 5-phosphate (R01056, EC 5.3.1.6). Catalysed by ribose 5-phosphate isomerase A: rpiA (CKCBHOJB_01127).
13. From the product of step 11: D-Xylulose 5-phosphate => D-Ribulose 5-phosphate. D-Ribulose 5-phosphate <=> D-Xylulose 5-phosphate (R01529, EC 5.1.3.1). Catalysed by ribulose-phosphate 3-epimerase: rpe (CKCBHOJB_00650).
14. D-Ribulose 5-phosphate => D-Ribulose 1,5-bisphosphate. ATP + D-Ribulose 5-phosphate <=> ADP + D-Ribulose 1,5-bisphosphate (R01523, EC 2.7.1.19). Catalysed by phosphoribulokinase: cfxP_1 (CKCBHOJB_01089), cfxP_2 (CKCBHOJB_01100).

## CAM (Crassulacean acid metabolism), dark (module M00168, complete in this genome)
1. Phosphoenolpyruvate + CO2 => Oxaloacetate. Orthophosphate + Oxaloacetate <=> H2O + Phosphoenolpyruvate + CO2 (R00345, EC 4.1.1.31). Catalysed by phosphoenolpyruvate carboxylase: ppc (CKCBHOJB_01054).
2. Oxaloacetate => (S)-Malate. (S)-Malate + NAD+ <=> Oxaloacetate + NADH + H+ (R00342, EC 1.1.1.37). Catalysed by malate dehydrogenase: mdh (CKCBHOJB_01749).

## Further reactions
  (S)-Malate <=> Pyruvate + CO2. (S)-Malate + NADP+ <=> Pyruvate + CO2 + NADPH + H+ (R00216, EC 1.1.1.40). Catalysed by malate dehydrogenase (oxaloacetate-decarboxylating)(NADP+): maeB_1 (CKCBHOJB_00699), maeB_2 (CKCBHOJB_01176).

## Modules complete in this genome
  CAM (Crassulacean acid metabolism), dark (M00168)
  Reductive pentose phosphate cycle (Calvin cycle) (M00165)
